MapMan bin: Photosynthesis > photophosphorylation > photosystem II > photosynthetic acclimation > non-photochemical quenching (NPQ)
Species: Dioscorea dumetorum
Database: MapMan bin assignment (PLAZA 5.0)
Identifier: 1.1.1.5.3
Parent bin: Photosynthesis > photophosphorylation > photosystem II > photosynthetic acclimation
Child terms with annotated genes: Photosynthesis > photophosphorylation > photosystem II > photosynthetic acclimation > non-photochemical quenching (NPQ) > qE/qZ-type quenching (11); Photosynthesis > photophosphorylation > photosystem II > photosynthetic acclimation > non-photochemical quenching (NPQ) > qH-type antenna quenching (4)

Photosynthesis > photophosphorylation > photosystem II > photosynthetic acclimation > non-photochemical quenching (NPQ) > qE/qZ-type quenching (11):
DDU049G0251, DDU424G0019, DDU468G0004, DDU494G0013, DDU544G0016, DDU547G0002, DDU547G0012, DDU556G1013, DDU599G0033, DDU599G0034, DDU801G0098

Photosynthesis > photophosphorylation > photosystem II > photosynthetic acclimation > non-photochemical quenching (NPQ) > qH-type antenna quenching (4):
DDU256G0348, DDU477G0144, DDU526G0117, DDU827G0002
